1-deoxy-D-xylulose 5-phosphate biosynthesis in Sulfuriferula nivalis

Class: Metabolic intermediate biosynthesis. Proteins placed by automatic annotation (unreviewed entries).

Sub-pathway: 1-deoxy-D-xylulose 5-phosphate from D-glyceraldehyde 3-phosphate and pyruvate
Step 1 of 1: 1-deoxy-D-xylulose-5-phosphate synthase (EC 2.2.1.7). Genes: dxs (SFSGTM_16330, A0A809RH94)
  D-glyceraldehyde 3-phosphate + pyruvate + H(+) = 1-deoxy-D-xylulose 5-phosphate + CO2 [RHEA:12605]
